A KEGG organism pathway
Organism: Chiloscyllium plagiosum (whitespotted bambooshark) (Eukaryotes > Animals > other Vertebrates > Cartilaginous fishes)
Genes are placed on KEGG's reference pathway by orthology. The organism may not use every step.

Reaction sequence 1:
1) 3-Phospho-D-glycerate <=> 3-Phosphonooxypyruvate. 3-Phospho-D-glycerate + NAD+ <=> 3-Phosphonooxypyruvate + NADH + H+ (R01513, EC 1.1.1.95). Catalysed by D-3-phosphoglycerate dehydrogenase / 2-oxoglutarate reductase: phgdh (122551579).
2) 3-Phosphonooxypyruvate <=> O-Phospho-L-serine. O-Phospho-L-serine + 2-Oxoglutarate <=> 3-Phosphonooxypyruvate + L-Glutamate (R04173, EC 2.6.1.52). Catalysed by phosphoserine aminotransferase: psat1 (122561147).
3) O-Phospho-L-serine => L-Serine. O-Phospho-L-serine + H2O <=> L-Serine + Orthophosphate (R00582, EC 3.1.3.3). Catalysed by phosphoserine phosphatase: psph (122564088).

Reaction sequence 2:
1) Choline => Betaine aldehyde. Choline + Acceptor <=> Betaine aldehyde + Reduced acceptor (R01025, EC 1.1.99.1). Catalysed by choline dehydrogenase: chdh (122559002).
2) Betaine aldehyde => Betaine. Betaine aldehyde + NAD+ + H2O <=> Betaine + NADH + 2 H+ (R02565, EC 1.2.1.8). Catalysed by aldehyde dehydrogenase family 7 member A1: aldh7a1 (122560822). Alternatively: Betaine aldehyde + NADP+ + H2O <=> Betaine + NADPH + 2 H+ (R02566, EC 1.2.1.8). Catalysed by aldehyde dehydrogenase family 7 member A1: aldh7a1.

Reaction sequence 3:
1) Glycine + Lipoylprotein <=> [Protein]-S8-aminomethyldihydrolipoyllysine + CO2 (R03425, EC 1.4.4.2). Catalysed by glycine cleavage system P protein (glycine dehydrogenase): gldc (122562304).
2) [Protein]-S8-aminomethyldihydrolipoyllysine + Tetrahydrofolate <=> Dihydrolipoylprotein + 5,10-Methylenetetrahydrofolate + Ammonia (R04125, EC 2.1.2.10). Catalysed by glycine cleavage system T protein (aminomethyltransferase): amt (122559156).
3) Dihydrolipoylprotein => Lipoylprotein. Dihydrolipoylprotein + NAD+ <=> Lipoylprotein + NADH + H+ (R03815, EC 1.8.1.4). Catalysed by dihydrolipoyl dehydrogenase: dld (122563780).
4) From the substrate of step 2: Glycine + Tetrahydrofolate => Ammonia + 5,10-Methylenetetrahydrofolate. Glycine + Tetrahydrofolate + NAD+ <=> 5,10-Methylenetetrahydrofolate + Ammonia + CO2 + NADH + H+ (R01221, EC 1.4.1.27). Catalysed by glycine cleavage system P protein (glycine dehydrogenase): gldc; dihydrolipoyl dehydrogenase: dld; glycine cleavage system T protein (aminomethyltransferase): amt; glycine cleavage system H protein: 122558275.

Reaction sequence 4:
1) L-Serine + L-Homocysteine => L-Cystathionine. L-Serine + L-Homocysteine <=> L-Cystathionine + H2O (R01290, EC 4.2.1.22). Catalysed by cystathionine beta-synthase: cbsa (122555442), 122540519.
2) L-Cystathionine <=> L-Cysteine. L-Cystathionine + H2O <=> L-Cysteine + Ammonia + 2-Oxobutanoate (R01001, EC 4.4.1.1). Catalysed by cystathionine gamma-lyase: 122554398, cth (122564433).

Reaction sequence 5:
1) L-Arginine => Guanidinoacetate. L-Arginine + Glycine <=> L-Ornithine + Guanidinoacetate (R00565, EC 2.1.4.1). Catalysed by glycine amidinotransferase: gatm (122539271).
2) Guanidinoacetate => Creatine. S-Adenosyl-L-methionine + Guanidinoacetate <=> S-Adenosyl-L-homocysteine + Creatine (R01883, EC 2.1.1.2). Catalysed by guanidinoacetate N-methyltransferase: gamt (122565398).
3) Creatine => Phosphocreatine. ATP + Creatine <=> ADP + Phosphocreatine (R01881, EC 2.7.3.2). Catalysed by creatine kinase: 122542559, 122542561, 122553543; creatine kinase M-type: 122542796, 122552802.
4) Phosphocreatine => Creatinine. Phosphocreatine <=> Creatinine + Orthophosphate (R07420). Non-enzymatic.

Reaction sequence 6 (genes listed for only part of it):
1) Betaine => N,N-Dimethylglycine. Betaine + L-Homocysteine <=> N,N-Dimethylglycine + L-Methionine (R02821, EC 2.1.1.5). Catalysed by betaine-homocysteine S-methyltransferase: bhmt (122558390).
2) N,N-Dimethylglycine => Sarcosine. N,N-Dimethylglycine + Tetrahydrofolate + Electron-transferring flavoprotein <=> Sarcosine + 5,10-Methylenetetrahydrofolate + Reduced electron-transferring flavoprotein (R01565, EC 1.5.8.4). Catalysed by dimethylglycine dehydrogenase: dmgdh (122558379).
3) Sarcosine => Glycine. Reaction R00611. No gene is listed for this step.

Reaction sequence 7 (genes listed for only part of it):
1) Betaine => N,N-Dimethylglycine. Reaction R13016. No gene is listed for this step.
2) N,N-Dimethylglycine => Sarcosine. Reaction R01565 (dmgdh), as in step 2 of reaction sequence 6.
3) Sarcosine => Glycine. Sarcosine + H2O + Oxygen <=> Glycine + Formaldehyde + Hydrogen peroxide (R00610, EC 1.5.3.1). Catalysed by sarcosine oxidase / L-pipecolate oxidase: pipox (122564015).
4) Glycine <=> L-Serine. 5,10-Methylenetetrahydrofolate + Glycine + H2O <=> Tetrahydrofolate + L-Serine (R00945, EC 2.1.2.1). Catalysed by glycine hydroxymethyltransferase: shmt1 (122560776).
5) L-Serine => Pyruvate. L-Serine <=> Pyruvate + Ammonia (R00220, EC 4.3.1.17, 4.3.1.19). Catalysed by threonine dehydratase: 122541770; L-serine/L-threonine ammonia-lyase: sdsl (122562717).

Further reactions:
  L-Threonine <=> Glycine. L-Threonine <=> Glycine + Acetaldehyde (R00751, EC 4.1.2.48). Catalysed by threonine aldolase: tha1 (122562219).
  Glycine => Glyoxylate. Glycine + H2O + Oxygen <=> Glyoxylate + Ammonia + Hydrogen peroxide (R00366, EC 1.4.3.3). Catalysed by D-amino-acid oxidase: dao.2 (122562572).
  Glycine <=> Sarcosine. S-Adenosyl-L-methionine + Glycine <=> S-Adenosyl-L-homocysteine + Sarcosine (R00367, EC 2.1.1.20). Catalysed by glycine N-methyltransferase: gnmt (122548511).
  Glycine <=> L-2-Amino-3-oxobutanoic acid. Acetyl-CoA + Glycine <=> CoA + L-2-Amino-3-oxobutanoic acid (R00371, EC 2.3.1.29). Catalysed by glycine C-acetyltransferase: gcat (122542307).
  Aminoacetone => Methylglyoxal. Aminoacetone + H2O + Oxygen <=> Methylglyoxal + Ammonia + Hydrogen peroxide (R02529, EC 1.4.3.21, 1.4.3.4). Catalysed by monoamine oxidase: maoa (122555144), 122557182; primary-amine oxidase: 122539867.
  Glycine <=> Glyoxylate. Glycine + 2-Oxoglutarate <=> Glyoxylate + L-Glutamate (R00372, EC 2.6.1.44). Catalysed by alanine-glyoxylate transaminase / serine-glyoxylate transaminase / serine-pyruvate transaminase: agxta (122555744).
  Glycine => 5-Aminolevulinate. Succinyl-CoA + Glycine <=> 5-Aminolevulinate + CoA + CO2 (R00830, EC 2.3.1.37). Catalysed by 5-aminolevulinate synthase: 122545653, alas1 (122558948).
  Glycine <=> L-Allothreonine. L-Allothreonine <=> Glycine + Acetaldehyde (R06171, EC 4.1.2.48). Catalysed by threonine aldolase: tha1.
  L-Threonine => 2-Oxobutanoate. L-Threonine <=> 2-Oxobutanoate + Ammonia (R00996, EC 4.3.1.19). Catalysed by threonine dehydratase: 122541770; L-serine/L-threonine ammonia-lyase: sdsl.
  L-Threonine => L-2-Amino-3-oxobutanoic acid. L-Threonine + NAD+ <=> L-2-Amino-3-oxobutanoic acid + NADH + H+ (R01465, EC 1.1.1.103). Catalysed by threonine 3-dehydrogenase: tdh (122543599).
  L-Serine <=> Hydroxypyruvate. L-Serine + Pyruvate <=> Hydroxypyruvate + L-Alanine (R00585, EC 2.6.1.51). Catalysed by alanine-glyoxylate transaminase / serine-glyoxylate transaminase / serine-pyruvate transaminase: agxta.
  L-Serine <=> Glycine. L-Serine + Glyoxylate <=> Hydroxypyruvate + Glycine (R00588, EC 2.6.1.45). Catalysed by alanine-glyoxylate transaminase / serine-glyoxylate transaminase / serine-pyruvate transaminase: agxta.
  L-Serine <=> D-Serine (R00589, EC 5.1.1.18). Catalysed by serine racemase: 122543841.
  D-Serine <=> Pyruvate. D-Serine <=> Pyruvate + Ammonia (R00221, EC 4.3.1.18). Catalysed by D-serine ammonia-lyase: zgc:162816 (122548958).
  L-Serine => L-Cysteine. L-Serine + Hydrogen sulfide <=> L-Cysteine + H2O (R00891, EC 4.2.1.22). Catalysed by cystathionine beta-synthase: cbsa, 122540519.
  D-Glycerate <=> Hydroxypyruvate. D-Glycerate + NAD+ <=> Hydroxypyruvate + NADH + H+ (R01388, EC 1.1.1.81). Catalysed by glyoxylate/hydroxypyruvate reductase: 122564573, 122564583.
  D-Glycerate <=> Hydroxypyruvate. D-Glycerate + NADP+ <=> Hydroxypyruvate + NADPH + H+ (R01392, EC 1.1.1.79, 1.1.1.81). Catalysed by glyoxylate/hydroxypyruvate reductase: 122564573, 122564583.
  D-Glycerate => 2-Phospho-D-glycerate. D-Glycerate + ATP <=> 2-Phospho-D-glycerate + ADP (R08572, EC 2.7.1.165). Catalysed by glycerate 2-kinase: glyctk (122558847).
  2-Phospho-D-glycerate <=> 3-Phospho-D-glycerate (R01518, EC 5.4.2.11). Catalysed by 2,3-bisphosphoglycerate-dependent phosphoglycerate mutase: 122545661, 122561410, 122548262; bisphosphoglycerate/phosphoglycerate mutase: bpgm (122561630).

Compounds on the reference map, across all species:
CO2; Ammonia; Pyruvate; Glycine; Glyoxylate; L-Aspartate; L-Serine; L-Tryptophan; L-Cysteine; Tetrahydrofolate; 2-Oxobutanoate; Choline; 5,10-Methylenetetrahydrofolate; Hydroxypyruvate; L-Threonine; 3-Phospho-D-glycerate; Sarcosine; D-Glycerate; L-Homoserine; Creatine; 5-Aminolevulinate; L-Aspartate 4-semialdehyde; Methylglyoxal; Betaine aldehyde; Guanidinoacetate; 2-Phospho-D-glycerate; Betaine; D-Serine; 1,3-Diaminopropane; O-Phospho-L-serine; N,N-Dimethylglycine; O-Phospho-L-homoserine; [Protein]-S8-aminomethyldihydrolipoyllysine; Aminoacetone; Lipoylprotein; L-Cystathionine; Phosphatidylserine; Dihydrolipoylprotein; 4-Phospho-L-aspartate; (R)-1-Aminopropan-2-ol; 3-Phosphonooxypyruvate; L-2,4-Diaminobutanoate; L-2-Amino-3-oxobutanoic acid; L-Allothreonine; Ectoine; N(gamma)-Acetyldiaminobutyrate; 5-Hydroxyectoine; N(alpha)-Acetyl-L-2,4-diaminobutyrate

Name of this pathway: Glycine, serine and threonine metabolism - Chiloscyllium plagiosum (whitespotted bambooshark)
KEGG pathway cpla00260
Class: Metabolism > Amino acid metabolism

Serine is derived from 3-phospho-D-glycerate, an intermediate of glycolysis, and glycine is derived from serine. Threonine is an essential amino acid, which animals cannot synthesize. In bacteria and plants, threonine is derived from aspartate.

Modules complete in this genome:
  Serine biosynthesis, glycerate-3P => serine (M00020)
  Cysteine biosynthesis, homocysteine + serine => cysteine (M00338)
  Creatine pathway (M00047)
  Betaine biosynthesis, choline => betaine (M00555)
  Glycine cleavage system (M00621)
  Betaine metabolism, animals, betaine => glycine (M00974)

Related pathways:
  Glycolysis / Gluconeogenesis; Citrate cycle (TCA cycle); Purine metabolism; Alanine, aspartate and glutamate metabolism; Cysteine and methionine metabolism; Valine, leucine and isoleucine biosynthesis; Arginine and proline metabolism; D-Amino acid metabolism; Glycerophospholipid metabolism; Sphingolipid metabolism; Pyruvate metabolism; Glyoxylate and dicarboxylate metabolism; Propanoate metabolism; Porphyrin metabolism; Sulfur metabolism
